Organism: Mus musculus (translated from human by orthology)
Modification: phosphorylation

Substrates and sites (the sources may list a subunit or partner of the modifying enzyme):
- App: Thr668 [SIGNOR; PMID 15178331]; Thr743 [SIGNOR; PMID 15178331]

Enzyme: Cdk5rap2
Protein name: CDK5 regulatory subunit-associated protein 2